Malonyl-CoA biosynthesis in Chryseobacterium cheonjiense

Class: Lipid metabolism. Proteins placed by automatic annotation (unreviewed entries).

Sub-pathway: malonyl-CoA from acetyl-CoA
Step 1 of 1: biotin carboxylase (EC 6.3.4.14). Genes: accC (HHL20_15195, A0A7Y0A8N9)
  N(6)-biotinyl-L-lysyl-[protein] + hydrogencarbonate + ATP = N(6)-carboxybiotinyl-L-lysyl-[protein] + ADP + phosphate + H(+) [RHEA:13501]
Step 1 of 1: acetyl-CoA carboxytransferase (EC 2.1.3.15). Genes: accA (HHL20_15125, A0A7Y0A8J7), accD (HHL20_13580, A0A7Y0FJA6)
  N(6)-carboxybiotinyl-L-lysyl-[protein] + acetyl-CoA = N(6)-biotinyl-L-lysyl-[protein] + malonyl-CoA [RHEA:54728]
